Glycerophospholipid metabolism in Lachnospiraceae nov ERR171283 (part 2 of 2)
Subsystem of AGORA2 Lachnospiraceae nov ERR171283, a genome-scale metabolic model of Lachnospiraceae nov ERR171283, version 2.01. It holds 148 reactions and 17 genes.
Reactions are grouped by the subsystem they have in other AGORA2 strains.

74. isotetradecanoyl-1-acylglycerol-3-phosphate O-acyltransferase (ACOAAGPATI14), EC 2.3.1.51
   1-isotetradecanoyl-sn-glycerol 3-phosphate (12-methyl-tridecanoyl, iso-C14) + fa1coa,Iso-C14:0 CoA Isotetradecanoyl-CoA → CoA + H+ + 1,2-diisotetradecanoyl-sn-glycerol 3-phosphate (12-methyl-tridecanoyl, iso-C14)  (cytoplasm)
   Genes: ERR171283.contigs.RAST.CDS.585 or ERR171283.contigs.RAST.CDS.1726

75. isotetradecanoyl-phosphatidate cytidylyltransferase (DASYNI14), EC 2.7.7.41
   CTP + H+ + 1,2-diisotetradecanoyl-sn-glycerol 3-phosphate (12-methyl-tridecanoyl, iso-C14) → CDP-1,2-diisotetradecanoylglycerol (12-methyl-tridecanoyl, iso-C14) + Diphosphate  (cytoplasm)
   Genes: ERR171283.contigs.RAST.CDS.1494

76. isotetradecanoyl-CDPdiacylglycerolsn-glycerol-3-phosphate 3-phosphatidyltransferase (PGSAI14), EC 2.7.8.5
   CDP-1,2-diisotetradecanoylglycerol (12-methyl-tridecanoyl, iso-C14) + Glycerol 3-phosphate → CMP + H+ + Phosphatidylglycerophosphate (12-methyltridecanoyl, iso-C14)  (cytoplasm)
   Genes: ERR171283.contigs.RAST.CDS.2121 or ERR171283.contigs.RAST.CDS.1351

77. isopentadecanoyl-glycerol-3-phosphate O-acyltransferase (G3PATI15), EC 2.3.1.15
   Glycerol 3-phosphate + H+ + fa3coa,Iso-C15:0 CoA Isopentadecanoyl-CoA → 1-isopentadecanoyl-sn-glycerol 3-phosphate (13-methyl-tetradecanoyl, iso-C15) + CoA  (cytoplasm)
   Genes: ERR171283.contigs.RAST.CDS.2045 and ERR171283.contigs.RAST.CDS.1213

78. isopentadecanoyl-1-acylglycerol-3-phosphate O-acyltransferase (ACOAAGPATI15), EC 2.3.1.51
   1-isopentadecanoyl-sn-glycerol 3-phosphate (13-methyl-tetradecanoyl, iso-C15) + fa3coa,Iso-C15:0 CoA Isopentadecanoyl-CoA → CoA + H+ + 1,2-diisopentadecanoyl-sn-glycerol 3-phosphate (13-methyl-tetradecanoyl, iso-C15)  (cytoplasm)
   Genes: ERR171283.contigs.RAST.CDS.585 or ERR171283.contigs.RAST.CDS.1726

79. isopentadecanoyl-phosphatidate cytidylyltransferase (DASYNI15), EC 2.7.7.41
   CTP + H+ + 1,2-diisopentadecanoyl-sn-glycerol 3-phosphate (13-methyl-tetradecanoyl, iso-C15) → CDP-1,2-diisopentadecanoylglycerol (13-methyl-tetradecanoyl, iso-C15) + Diphosphate  (cytoplasm)
   Genes: ERR171283.contigs.RAST.CDS.1494

80. isopentadecanoyl-CDPdiacylglycerolsn-glycerol-3-phosphate 3-phosphatidyltransferase (PGSAI15), EC 2.7.8.5
   CDP-1,2-diisopentadecanoylglycerol (13-methyl-tetradecanoyl, iso-C15) + Glycerol 3-phosphate → CMP + H+ + Phosphatidylglycerophosphate (13-methyltetradecanoyl, iso-C15)  (cytoplasm)
   Genes: ERR171283.contigs.RAST.CDS.2121 or ERR171283.contigs.RAST.CDS.1351

81. isohexadecanoyl-glycerol-3-phosphate O-acyltransferase (G3PATI16), EC 2.3.1.15
   Glycerol 3-phosphate + H+ + fa6coa,Iso-C16:0 CoA Isohexadecanoyl-CoA → 1-isohexadecanoyl-sn-glycerol 3-phosphate (14-methyl-pentadecanoyl, iso-C16) + CoA  (cytoplasm)
   Genes: ERR171283.contigs.RAST.CDS.2045 and ERR171283.contigs.RAST.CDS.1213

82. isohexadecanoyl-1-acylglycerol-3-phosphate O-acyltransferase (ACOAAGPATI16), EC 2.3.1.51
   1-isohexadecanoyl-sn-glycerol 3-phosphate (14-methyl-pentadecanoyl, iso-C16) + fa6coa,Iso-C16:0 CoA Isohexadecanoyl-CoA → CoA + H+ + 1,2-diisohexadecanoyl-sn-glycerol 3-phosphate (14-methyl-pentadecanoyl, iso-C16)  (cytoplasm)
   Genes: ERR171283.contigs.RAST.CDS.585 or ERR171283.contigs.RAST.CDS.1726

83. isohexadecanoyl-phosphatidate cytidylyltransferase (DASYNI16), EC 2.7.7.41
   CTP + H+ + 1,2-diisohexadecanoyl-sn-glycerol 3-phosphate (14-methyl-pentadecanoyl, iso-C16) → CDP-1,2-diisohexadecanoylglycerol (14-methyl-pentadecanoyl, iso-C16) + Diphosphate  (cytoplasm)
   Genes: ERR171283.contigs.RAST.CDS.1494

84. isohexadecanoyl-CDPdiacylglycerolsn-glycerol-3-phosphate 3-phosphatidyltransferase (PGSAI16), EC 2.7.8.5
   CDP-1,2-diisohexadecanoylglycerol (14-methyl-pentadecanoyl, iso-C16) + Glycerol 3-phosphate → CMP + H+ + Phosphatidylglycerophosphate (14-methylpentadecanoyl, iso-C16)  (cytoplasm)
   Genes: ERR171283.contigs.RAST.CDS.2121 or ERR171283.contigs.RAST.CDS.1351

85. isoheptadecanoyl-glycerol-3-phosphate O-acyltransferase (G3PATI17), EC 2.3.1.15
   Glycerol 3-phosphate + fa11coa, Iso-C17:0 CoA Isoheptadecanoyl-CoA → 1-isoheptadecanoyl-sn-glycerol 3-phosphate (15-methyl-hexadecanoyl, iso-C17) + CoA  (cytoplasm)
   Genes: ERR171283.contigs.RAST.CDS.2045 and ERR171283.contigs.RAST.CDS.1213

86. isoheptadecanoyl-1-acylglycerol-3-phosphate O-acyltransferase (ACOAAGPATI17), EC 2.3.1.51
   1-isoheptadecanoyl-sn-glycerol 3-phosphate (15-methyl-hexadecanoyl, iso-C17) + fa11coa, Iso-C17:0 CoA Isoheptadecanoyl-CoA → CoA + 1,2-diisoheptadecanoyl-sn-glycerol 3-phosphate (15-methyl-hexadecanoyl, iso-C17)  (cytoplasm)
   Genes: ERR171283.contigs.RAST.CDS.1726 or ERR171283.contigs.RAST.CDS.585

87. isoheptadecanoyl-phosphatidate cytidylyltransferase (DASYNI17), EC 2.7.7.41
   CTP + H+ + 1,2-diisoheptadecanoyl-sn-glycerol 3-phosphate (15-methyl-hexadecanoyl, iso-C17) → CDP-1,2-diisoheptadecanoylglycerol (15-methyl-hexadecanoyl, iso-C17) + Diphosphate  (cytoplasm)
   Genes: ERR171283.contigs.RAST.CDS.1494

88. isoheptadecanoyl-CDPdiacylglycerolsn-glycerol-3-phosphate 3-phosphatidyltransferase (PGSAI17), EC 2.7.8.5
   CDP-1,2-diisoheptadecanoylglycerol (15-methyl-hexadecanoyl, iso-C17) + Glycerol 3-phosphate → CMP + H+ + Phosphatidylglycerophosphate (15-methyl-hexadecanoyl, iso-C17)  (cytoplasm)
   Genes: ERR171283.contigs.RAST.CDS.1351 or ERR171283.contigs.RAST.CDS.2121

89. isoheptadecanoyl-Phosphatidylglycerophosphate phosphohydrolase (PGPPI17), EC 3.1.3.27
   H2O + Phosphatidylglycerophosphate (15-methyl-hexadecanoyl, iso-C17) → Phosphatidylglycerol (15-methyl-hexadecanoyl, iso-C17) + phosphate  (cytoplasm)

90. isoheptadecanoyl-CDPdiacylglycerol-serine O-phosphatidyltransferase (PSSAI17), EC 2.7.8.8
   CDP-1,2-diisoheptadecanoylglycerol (15-methyl-hexadecanoyl, iso-C17) + L-serine → CMP + H+ + Phosphatidylserine (15-methyl-hexadecanoyl, iso-C17)  (cytoplasm)

91. isoheptadecanoyl-phosphatidylserine decarboxylase (PSDI17), EC 4.1.1.65
   H+ + Phosphatidylserine (15-methyl-hexadecanoyl, iso-C17) → CO2 + Phosphatidylethanolamine (15-methyl-hexadecanoyl, iso-C17)  (cytoplasm)

92. glycerol-3-phosphate cytidylyltransferase (G3PCT), EC 2.7.7.39
   CTP + Glycerol 3-phosphate + H+ → CDPglycerol + Diphosphate  (cytoplasm)

93. Glycerol-3-Phosphate Dehydrogenase (NAD) (G3PD1), EC 1.1.1.94
   Glycerol 3-phosphate + NAD+ ⇌ Dihydroxyacetone phosphate + H+ + NADH  (cytoplasm)
   Genes: ERR171283.contigs.RAST.CDS.2044

94. Alkaline Phosphatase (ALKP), EC 3.1.3.1
   Dihydroxyacetone phosphate + H2O → glycerone + phosphate  (cytoplasm)
   Genes: ERR171283.contigs.RAST.CDS.1782

95. glycerol-3-phosphate dehydrogenase (NADP) (G3PD2), EC 1.1.1.94
   Glycerol 3-phosphate + NADP+ → Dihydroxyacetone phosphate + H+ + NADPH  (cytoplasm)
   Genes: ERR171283.contigs.RAST.CDS.2044

96. Phosphatidylserine syntase (n-C18:0) (PSSA180), EC 2.7.8.8
   CDP-1,2-dioctadecanoylglycerol + L-serine → CMP + H+ + phosphatidylserine (dioctadecanoyl, n-C18:0)  (cytoplasm)

97. Phosphatidylserine decarboxylase (n-C18:0) (PSD180), EC 4.1.1.65
   H+ + phosphatidylserine (dioctadecanoyl, n-C18:0) → CO2 + phosphatidylethanolamine (dioctadecanoyl, n-C18:0)  (cytoplasm)

98. diacylglycerol kinase (n-C12:0) (DAGK120), EC 2.7.1.107
   1,2-Diacyl-sn-glycerol (didodecanoyl, n-C12:0) + ATP → ADP + H+ + 1,2-didodecanoyl-sn-glycerol 3-phosphate  (cytoplasm)
   Genes: ERR171283.contigs.RAST.CDS.750

99. diacylglycerol kinase (n-C14:0) (DAGK140), EC 2.7.1.107
   1,2-Diacyl-sn-glycerol (ditetradecanoyl, n-C14:0) + ATP → ADP + H+ + 1,2-ditetradecanoyl-sn-glycerol 3-phosphate  (cytoplasm)
   Genes: ERR171283.contigs.RAST.CDS.750

100. diacylglycerol kinase (n-C14:1) (DAGK141), EC 2.7.1.107
   1,2-Diacyl-sn-glycerol (ditetradec-7-enoyl, n-C14:1) + ATP → ADP + H+ + 1,2-ditetradec-7-enoyl-sn-glycerol 3-phosphate  (cytoplasm)
   Genes: ERR171283.contigs.RAST.CDS.750

101. diacylglycerol kinase (n-C16:0) (DAGK160), EC 2.7.1.107
   1,2-Diacyl-sn-glycerol (dihexadecanoyl, n-C16:0) + ATP → ADP + H+ + 1,2-dihexadecanoyl-sn-glycerol 3-phosphate  (cytoplasm)
   Genes: ERR171283.contigs.RAST.CDS.750

102. diacylglycerol kinase (n-C16:1) (DAGK161), EC 2.7.1.107
   1,2-Diacyl-sn-glycerol (dihexadec-9-enoyl, n-C16:1) + ATP → ADP + H+ + 1,2-dihexadec-9-enoyl-sn-glycerol 3-phosphate  (cytoplasm)
   Genes: ERR171283.contigs.RAST.CDS.750

103. diacylglycerol kinase (n-C18:0) (DAGK180), EC 2.7.1.107
   1,2-Diacyl-sn-glycerol (dioctadecanoyl, n-C18:0) + ATP → ADP + H+ + 1,2-dioctadecanoyl-sn-glycerol 3-phosphate  (cytoplasm)
   Genes: ERR171283.contigs.RAST.CDS.750

104. diacylglycerol kinase (n-C18:1) (DAGK181), EC 2.7.1.107
   1,2-Diacyl-sn-glycerol (dioctadec-11-enoyl, n-C18:1) + ATP → ADP + H+ + 1,2-dioctadec-11-enoyl-sn-glycerol 3-phosphate  (cytoplasm)
   Genes: ERR171283.contigs.RAST.CDS.750

105. Glycerophosphodiester Phosphodiesterase (Glycerophosphocholine) (GPDDA1), EC 3.1.4.2, 3.1.4.46
   sn-Glycero-3-phosphocholine + H2O → Choline + Glycerol 3-phosphate + H+  (cytoplasm)
   Genes: ERR171283.contigs.RAST.CDS.890 or ERR171283.contigs.RAST.CDS.2563

106. anteisoheptadecanoyl-Diacylglycerol kinase (IAHDGK), EC 2.7.1.107
   1,2-Dianteisoheptadecanoyl-sn-glycerol + ATP → ADP + H+ + 1,2-dianteisoheptadecanoyl-sn-glycerol 3-phosphate (14-methyl-hexadecanoyl, anteiso-C17)  (cytoplasm)
   Genes: ERR171283.contigs.RAST.CDS.750

107. anteisopentadecanoyl-Diacylglycerol kinase (IAPDGK), EC 2.7.1.107
   1,2-Dianteisopentadecanoyl-sn-glycerol + ATP → ADP + H+ + 1,2-dianteisopentadecanoyl-sn-glycerol 3-phosphate (12-methyl-tetradecanoyl, anteiso-C15)  (cytoplasm)
   Genes: ERR171283.contigs.RAST.CDS.750

108. isoheptadecanoyl-Diacylglycerol kinase (IHDGK), EC 2.7.1.107
   1,2-Diisoheptadecanoyl-sn-glycerol + ATP → ADP + H+ + 1,2-diisoheptadecanoyl-sn-glycerol 3-phosphate (15-methyl-hexadecanoyl, iso-C17)  (cytoplasm)
   Genes: ERR171283.contigs.RAST.CDS.750

109. isohexadecanoyl-Diacylglycerol kinase (IHXDGK), EC 2.7.1.107
   1,2-Diisohexadecanoyl-sn-glycerol + ATP → ADP + H+ + 1,2-diisohexadecanoyl-sn-glycerol 3-phosphate (14-methyl-pentadecanoyl, iso-C16)  (cytoplasm)
   Genes: ERR171283.contigs.RAST.CDS.750

110. isopentadecanoyl-Diacylglycerol kinase (IPDGK), EC 2.7.1.107
   1,2-Diisopentadecanoyl-sn-glycerol + ATP → ADP + H+ + 1,2-diisopentadecanoyl-sn-glycerol 3-phosphate (13-methyl-tetradecanoyl, iso-C15)  (cytoplasm)
   Genes: ERR171283.contigs.RAST.CDS.750

111. isotetradecanoyl-Diacylglycerol kinase (ITDGK), EC 2.7.1.107
   1,2-Diisotetradecanoyl-sn-glycerol + ATP → ADP + H+ + 1,2-diisotetradecanoyl-sn-glycerol 3-phosphate (12-methyl-tridecanoyl, iso-C14)  (cytoplasm)
   Genes: ERR171283.contigs.RAST.CDS.750

112. Lysophospholipase L1 (2-acylglycerophosphoethanolamine, n-C12:0) (LPLIPAL1E120), EC 3.1.1.5
   1-Acyl-sn-glycero-3-phosphoethanolamine (n-C12:0) + H2O → laurate + sn-Glycero-3-phosphoethanolamine + H+  (cytoplasm)
   Genes: ERR171283.contigs.RAST.CDS.1044

113. Glycerophosphodiester phosphodiesterase (Glycerophosphoethanolamine) (GPDDA2), EC 3.1.4.46
   sn-Glycero-3-phosphoethanolamine + H2O → Ethanolamine + Glycerol 3-phosphate + H+  (cytoplasm)
   Genes: ERR171283.contigs.RAST.CDS.890 or ERR171283.contigs.RAST.CDS.2563

114. Lysophospholipase L1 (2-acylglycerophosphoethanolamine, n-C14:0) (LPLIPAL1E140), EC 3.1.1.5
   1-Acyl-sn-glycero-3-phosphoethanolamine (n-C14:0) + H2O → sn-Glycero-3-phosphoethanolamine + H+ + tetradecanoate (n-C14:0)  (cytoplasm)
   Genes: ERR171283.contigs.RAST.CDS.1044

115. Lysophospholipase L1 (2-acylglycerophosphoethanolamine, n-C14:1) (LPLIPAL1E141), EC 3.1.1.5
   1-Acyl-sn-glycero-3-phosphoethanolamine (n-C14:1) + H2O → sn-Glycero-3-phosphoethanolamine + H+ + tetradecenoate (n-C14:1)  (cytoplasm)
   Genes: ERR171283.contigs.RAST.CDS.1044

116. Lysophospholipase L1 (2-acylglycerophosphoethanolamine, n-C16:0) (LPLIPAL1E160), EC 3.1.1.5
   1-Acyl-sn-glycero-3-phosphoethanolamine (n-C16:0) + H2O → sn-Glycero-3-phosphoethanolamine + H+ + Hexadecanoate (n-C16:0)  (cytoplasm)
   Genes: ERR171283.contigs.RAST.CDS.1044

117. Lysophospholipase L1 (2-acylglycerophosphoethanolamine, n-C16:1) (LPLIPAL1E161), EC 3.1.1.5
   1-Acyl-sn-glycero-3-phosphoethanolamine (n-C16:1) + H2O → sn-Glycero-3-phosphoethanolamine + H+ + Hexadecenoate (n-C16:1)  (cytoplasm)
   Genes: ERR171283.contigs.RAST.CDS.1044

118. Lysophospholipase L1 (2-acylglycerophosphoethanolamine, n-C18:0) (LPLIPAL1E180), EC 3.1.1.5
   1-Acyl-sn-glycero-3-phosphoethanolamine (n-C18:0) + H2O → sn-Glycero-3-phosphoethanolamine + H+ + octadecanoate (n-C18:0)  (cytoplasm)
   Genes: ERR171283.contigs.RAST.CDS.1044

119. Lysophospholipase L1 (2-acylglycerophosphoethanolamine, n-C18:1) (LPLIPAL1E181), EC 3.1.1.5
   1-Acyl-sn-glycero-3-phosphoethanolamine (n-C18:1) + H2O → sn-Glycero-3-phosphoethanolamine + H+ + octadecenoate (n-C18:1)  (cytoplasm)
   Genes: ERR171283.contigs.RAST.CDS.1044

120. Lysophospholipase L1 (2-acylglycerophosphoglycerol, n-C12:0) (LPLIPAL1G120), EC 3.1.1.5
   1-Acyl-sn-glycero-3-phosphoglycerol (n-C12:0) + H2O → laurate + Glycerophosphoglycerol + H+  (cytoplasm)
   Genes: ERR171283.contigs.RAST.CDS.1044

121. Glycerophosphodiester phosphodiesterase (Glycerophosphoglycerol) (GPDDA4), EC 3.1.4.46
   Glycerophosphoglycerol + H2O → Glycerol 3-phosphate + Glycerol + H+  (cytoplasm)
   Genes: ERR171283.contigs.RAST.CDS.890 or ERR171283.contigs.RAST.CDS.2563

122. Lysophospholipase L1 (2-acylglycerophosphoglycerol, n-C14:0) (LPLIPAL1G140), EC 3.1.1.5
   1-Acyl-sn-glycero-3-phosphoglycerol (n-C14:0) + H2O → Glycerophosphoglycerol + H+ + tetradecanoate (n-C14:0)  (cytoplasm)
   Genes: ERR171283.contigs.RAST.CDS.1044

123. Lysophospholipase L1 (2-acylglycerophosphoglycerol, n-C14:1) (LPLIPAL1G141), EC 3.1.1.5
   1-Acyl-sn-glycero-3-phosphoglycerol (n-C14:1) + H2O → Glycerophosphoglycerol + H+ + tetradecenoate (n-C14:1)  (cytoplasm)
   Genes: ERR171283.contigs.RAST.CDS.1044

124. Lysophospholipase L1 (2-acylglycerophosphoglycerol, n-C16:0) (LPLIPAL1G160), EC 3.1.1.5
   1-Acyl-sn-glycero-3-phosphoglycerol (n-C16:0) + H2O → Glycerophosphoglycerol + H+ + Hexadecanoate (n-C16:0)  (cytoplasm)
   Genes: ERR171283.contigs.RAST.CDS.1044

125. Lysophospholipase L1 (2-acylglycerophosphoglycerol, n-C16:1) (LPLIPAL1G161), EC 3.1.1.5
   1-Acyl-sn-glycero-3-phosphoglycerol (n-C16:1) + H2O → Glycerophosphoglycerol + H+ + Hexadecenoate (n-C16:1)  (cytoplasm)
   Genes: ERR171283.contigs.RAST.CDS.1044

126. Lysophospholipase L1 (2-acylglycerophosphoglycerol, n-C18:0) (LPLIPAL1G180), EC 3.1.1.5
   1-Acyl-sn-glycero-3-phosphoglycerol (n-C18:0) + H2O → Glycerophosphoglycerol + H+ + octadecanoate (n-C18:0)  (cytoplasm)
   Genes: ERR171283.contigs.RAST.CDS.1044

127. Lysophospholipase L1 (2-acylglycerophosphoglycerol, n-C18:1) (LPLIPAL1G181), EC 3.1.1.5
   1-Acyl-sn-glycero-3-phosphoglycerol (n-C18:1) + H2O → Glycerophosphoglycerol + H+ + octadecenoate (n-C18:1)  (cytoplasm)
   Genes: ERR171283.contigs.RAST.CDS.1044

128. Lysophospholipase L2 (2-acylglycerophosphotidate, n-C12:0) (LPLIPAL2A120), EC 3.1.1.5
   2-dodecanoyl-sn-glycerol 3-phosphate + H2O → laurate + Glycerol 3-phosphate + 2 H+  (cytoplasm)
   Genes: ERR171283.contigs.RAST.CDS.1044

129. Lysophospholipase L2 (2-acylglycerophosphotidate, n-C14:0) (LPLIPAL2A140), EC 3.1.1.5
   2-tetradecanoyl-sn-glycerol 3-phosphate + H2O → Glycerol 3-phosphate + 2 H+ + tetradecanoate (n-C14:0)  (cytoplasm)
   Genes: ERR171283.contigs.RAST.CDS.1044

130. Lysophospholipase L2 (2-acylglycerophosphotidate, n-C14:1) (LPLIPAL2A141), EC 3.1.1.5
   2-tetradec-7-enoyl-sn-glycerol 3-phosphate + H2O → Glycerol 3-phosphate + 2 H+ + tetradecenoate (n-C14:1)  (cytoplasm)
   Genes: ERR171283.contigs.RAST.CDS.1044

131. Lysophospholipase L2 (2-acylglycerophosphotidate, n-C16:0) (LPLIPAL2A160), EC 3.1.1.5
   2-hexadecanoyl-sn-glycerol 3-phosphate + H2O → Glycerol 3-phosphate + 2 H+ + Hexadecanoate (n-C16:0)  (cytoplasm)
   Genes: ERR171283.contigs.RAST.CDS.1044

132. Lysophospholipase L2 (2-acylglycerophosphotidate, n-C16:1) (LPLIPAL2A161), EC 3.1.1.5
   2-hexadec-9-enoyl-sn-glycerol 3-phosphate + H2O → Glycerol 3-phosphate + 2 H+ + Hexadecenoate (n-C16:1)  (cytoplasm)
   Genes: ERR171283.contigs.RAST.CDS.1044

133. Lysophospholipase L2 (2-acylglycerophosphotidate, n-C18:0) (LPLIPAL2A180), EC 3.1.1.5
   2-octadecanoyl-sn-glycerol 3-phosphate + H2O → Glycerol 3-phosphate + 2 H+ + octadecanoate (n-C18:0)  (cytoplasm)
   Genes: ERR171283.contigs.RAST.CDS.1044

134. Lysophospholipase L2 (2-acylglycerophosphotidate, n-C18:1) (LPLIPAL2A181), EC 3.1.1.5
   2-octadec-11-enoyl-sn-glycerol 3-phosphate + H2O → Glycerol 3-phosphate + 2 H+ + octadecenoate (n-C18:1)  (cytoplasm)
   Genes: ERR171283.contigs.RAST.CDS.1044

135. Lysophospholipase L2 (2-acylglycerophosphoethanolamine, n-C12:0) (LPLIPAL2E120), EC 3.1.1.5
   2-Acyl-sn-glycero-3-phosphoethanolamine (n-C12:0) + H2O → laurate + sn-Glycero-3-phosphoethanolamine + H+  (cytoplasm)
   Genes: ERR171283.contigs.RAST.CDS.1044

136. Lysophospholipase L2 (2-acylglycerophosphoethanolamine, n-C14:0) (LPLIPAL2E140), EC 3.1.1.5
   2-Acyl-sn-glycero-3-phosphoethanolamine (n-C14:0) + H2O → sn-Glycero-3-phosphoethanolamine + H+ + tetradecanoate (n-C14:0)  (cytoplasm)
   Genes: ERR171283.contigs.RAST.CDS.1044

137. Lysophospholipase L2 (2-acylglycerophosphoethanolamine, n-C14:1) (LPLIPAL2E141), EC 3.1.1.5
   2-Acyl-sn-glycero-3-phosphoethanolamine (n-C14:1) + H2O → sn-Glycero-3-phosphoethanolamine + H+ + tetradecenoate (n-C14:1)  (cytoplasm)
   Genes: ERR171283.contigs.RAST.CDS.1044

138. Lysophospholipase L2 (2-acylglycerophosphoethanolamine, n-C16:0) (LPLIPAL2E160), EC 3.1.1.5
   2-Acyl-sn-glycero-3-phosphoethanolamine (n-C16:0) + H2O → sn-Glycero-3-phosphoethanolamine + H+ + Hexadecanoate (n-C16:0)  (cytoplasm)
   Genes: ERR171283.contigs.RAST.CDS.1044

139. Lysophospholipase L2 (2-acylglycerophosphoethanolamine, n-C16:1) (LPLIPAL2E161), EC 3.1.1.5
   2-Acyl-sn-glycero-3-phosphoethanolamine (n-C16:1) + H2O → sn-Glycero-3-phosphoethanolamine + H+ + Hexadecenoate (n-C16:1)  (cytoplasm)
   Genes: ERR171283.contigs.RAST.CDS.1044

140. Lysophospholipase L2 (2-acylglycerophosphoethanolamine, n-C18:0) (LPLIPAL2E180), EC 3.1.1.5
   2-Acyl-sn-glycero-3-phosphoethanolamine (n-C18:0) + H2O → sn-Glycero-3-phosphoethanolamine + H+ + octadecanoate (n-C18:0)  (cytoplasm)
   Genes: ERR171283.contigs.RAST.CDS.1044

141. Lysophospholipase L2 (2-acylglycerophosphoethanolamine, n-C18:1) (LPLIPAL2E181), EC 3.1.1.5
   2-Acyl-sn-glycero-3-phosphoethanolamine (n-C18:1) + H2O → sn-Glycero-3-phosphoethanolamine + H+ + octadecenoate (n-C18:1)  (cytoplasm)
   Genes: ERR171283.contigs.RAST.CDS.1044

142. Lysophospholipase L2 (2-acylglycerophosphoglycerol, n-C12:0) (LPLIPAL2G120), EC 3.1.1.5
   2-Acyl-sn-glycero-3-phosphoglycerol (n-C12:0) + H2O → laurate + Glycerophosphoglycerol + H+  (cytoplasm)
   Genes: ERR171283.contigs.RAST.CDS.1044

143. Lysophospholipase L2 (2-acylglycerophosphoglycerol, n-C14:0) (LPLIPAL2G140), EC 3.1.1.5
   2-Acyl-sn-glycero-3-phosphoglycerol (n-C14:0) + H2O → Glycerophosphoglycerol + H+ + tetradecanoate (n-C14:0)  (cytoplasm)
   Genes: ERR171283.contigs.RAST.CDS.1044

144. Lysophospholipase L2 (2-acylglycerophosphoglycerol, n-C14:1) (LPLIPAL2G141), EC 3.1.1.5
   2-Acyl-sn-glycero-3-phosphoglycerol (n-C14:1) + H2O → Glycerophosphoglycerol + H+ + tetradecenoate (n-C14:1)  (cytoplasm)
   Genes: ERR171283.contigs.RAST.CDS.1044

145. Lysophospholipase L2 (2-acylglycerophosphoglycerol, n-C16:0) (LPLIPAL2G160), EC 3.1.1.5
   2-Acyl-sn-glycero-3-phosphoglycerol (n-C16:0) + H2O → Glycerophosphoglycerol + H+ + Hexadecanoate (n-C16:0)  (cytoplasm)
   Genes: ERR171283.contigs.RAST.CDS.1044

146. Lysophospholipase L2 (2-acylglycerophosphoglycerol, n-C16:1) (LPLIPAL2G161), EC 3.1.1.5
   2-Acyl-sn-glycero-3-phosphoglycerol (n-C16:1) + H2O → Glycerophosphoglycerol + H+ + Hexadecenoate (n-C16:1)  (cytoplasm)
   Genes: ERR171283.contigs.RAST.CDS.1044

147. Lysophospholipase L2 (2-acylglycerophosphoglycerol, n-C18:0) (LPLIPAL2G180), EC 3.1.1.5
   2-Acyl-sn-glycero-3-phosphoglycerol (n-C18:0) + H2O → Glycerophosphoglycerol + H+ + octadecanoate (n-C18:0)  (cytoplasm)
   Genes: ERR171283.contigs.RAST.CDS.1044

148. Lysophospholipase L2 (2-acylglycerophosphoglycerol, n-C18:1) (LPLIPAL2G181), EC 3.1.1.5
   2-Acyl-sn-glycero-3-phosphoglycerol (n-C18:1) + H2O → Glycerophosphoglycerol + H+ + octadecenoate (n-C18:1)  (cytoplasm)
   Genes: ERR171283.contigs.RAST.CDS.1044